# Pantothenate and CoA biosynthesis - Exiguobacterium alkaliphilum
KEGG pathway eap00770
Organism: Exiguobacterium alkaliphilum (Prokaryotes > Bacteria > Bacilli > Exiguobacterium)
The steps and any description are KEGG's general ones. This genome's genes are matched to them by orthology.
Class: Metabolism > Metabolism of cofactors and vitamins

Pantothenate biosynthesis, valine/L-aspartate => pantothenate (module M00119, complete in this genome)
(1) L-Valine <=> 3-Methyl-2-oxobutanoic acid. L-Valine + 2-Oxoglutarate <=> 3-Methyl-2-oxobutanoic acid + L-Glutamate (R01214, EC 2.6.1.42). Catalysed by branched-chain amino acid aminotransferase: KB235_14170.
(2) 3-Methyl-2-oxobutanoic acid => 2-Dehydropantoate. 5,10-Methylenetetrahydrofolate + 3-Methyl-2-oxobutanoic acid + H2O <=> Tetrahydrofolate + 2-Dehydropantoate (R01226, EC 2.1.2.11). Catalysed by 3-methyl-2-oxobutanoate hydroxymethyltransferase: panB (KB235_10345).
(3) 2-Dehydropantoate <=> (R)-Pantoate. (R)-Pantoate + NADP+ <=> 2-Dehydropantoate + NADPH + H+ (R02472, EC 1.1.1.169). Catalysed by 2-dehydropantoate 2-reductase: KB235_11285.
(4) New starting compound: L-Aspartate => beta-Alanine. L-Aspartate <=> beta-Alanine + CO2 (R00489, EC 4.1.1.11). Catalysed by aspartate 1-decarboxylase: panD (KB235_10335).
(5) (R)-Pantoate + beta-Alanine => Pantothenate. ATP + (R)-Pantoate + beta-Alanine <=> AMP + Diphosphate + Pantothenate (R02473, EC 6.3.2.1). Catalysed by pantoate--beta-alanine ligase: KB235_10340.

Coenzyme A biosynthesis, pantothenate => CoA (module M00120, complete in this genome)
(1) Pantothenate => D-4'-Phosphopantothenate. ATP + Pantothenate <=> ADP + D-4'-Phosphopantothenate (R03018, EC 2.7.1.33). Catalysed by type III pantothenate kinase: KB235_02100.
(2) D-4'-Phosphopantothenate => (R)-4'-Phosphopantothenoyl-L-cysteine. CTP + D-4'-Phosphopantothenate + L-Cysteine <=> CMP + Diphosphate + (R)-4'-Phosphopantothenoyl-L-cysteine (R04231, EC 6.3.2.5). Catalysed by phosphopantothenoylcysteine decarboxylase / phosphopantothenate---cysteine ligase: coaBC (KB235_11100).
(3) (R)-4'-Phosphopantothenoyl-L-cysteine => Pantetheine 4'-phosphate. (R)-4'-Phosphopantothenoyl-L-cysteine <=> Pantetheine 4'-phosphate + CO2 (R03269, EC 4.1.1.36). Catalysed by phosphopantothenoylcysteine decarboxylase / phosphopantothenate---cysteine ligase: coaBC.
(4) Pantetheine 4'-phosphate <=> Dephospho-CoA. ATP + Pantetheine 4'-phosphate <=> Diphosphate + Dephospho-CoA (R03035, EC 2.7.7.3). Catalysed by pantetheine-phosphate adenylyltransferase: coaD (KB235_11310).
(5) Dephospho-CoA => CoA. ATP + Dephospho-CoA <=> ADP + CoA (R00130, EC 2.7.1.24). Catalysed by dephospho-CoA kinase: KB235_07135.

Further reactions
  3-Aminopropanal => beta-Alanine. 3-Aminopropanal + NAD+ + H2O <=> beta-Alanine + NADH + H+ (R00904, EC 1.2.1.3). Catalysed by aldehyde dehydrogenase (NAD+): KB235_13785.
  CoA + Apo-[acyl-carrier protein] => Acyl-carrier protein + Adenosine 3',5'-bisphosphate. CoA + Apo-[acyl-carrier protein] <=> Adenosine 3',5'-bisphosphate + Acyl-carrier protein (R01625, EC 2.7.8.7). Catalysed by holo-[acyl-carrier protein] synthase: KB235_00105.
  Pantetheine => Pantetheine 4'-phosphate. ATP + Pantetheine <=> ADP + Pantetheine 4'-phosphate (R02971, EC 2.7.1.33). Catalysed by type III pantothenate kinase: KB235_02100.
  N-((R)-Pantothenoyl)-L-cysteine => (R)-4'-Phosphopantothenoyl-L-cysteine. ATP + N-((R)-Pantothenoyl)-L-cysteine <=> ADP + (R)-4'-Phosphopantothenoyl-L-cysteine (R04391, EC 2.7.1.33). Catalysed by type III pantothenate kinase: KB235_02100.

Modules complete in this genome
  Pantothenate biosynthesis, valine/L-aspartate => pantothenate (M00119)
  Coenzyme A biosynthesis, pantothenate => CoA (M00120)
